A KEGG organism pathway
Organism: Chelatococcus daeguensis (Prokaryotes > Bacteria > Alphaproteobacteria > Chelatococcus)
Projected from a reference pathway through KEGG orthologs, so not all of it need apply to this organism.

[Interactions and regulation (reference wiring, genes placed by orthology)]
  UDPMurNAc(oyl-L-Ala-D-gamma-Glu-L-Lys-D-Ala-D-Ala) inhibits BOQ54_18320 [ampR].
  BOQ54_18320 [ampR] represses expression of BOQ54_18325 [ampC].
  BOQ54_18325 [ampC] inhibits beta-Lactam antibiotics.
  beta-Lactam antibiotics inhibits BOQ54_09890 [mrcA]/BOQ54_06505 [mrcA]/BOQ54_01055 [mrcA], BOQ54_12695 [ftsI] and the complex of BOQ54_03030 [acrB] + BOQ54_03025 [acrA]/BOQ54_01770 [acrA] + BOQ54_08745 [tolC].
  beta-Lactam antibiotics indirectly activates BOQ54_00060 [ampG] and BOQ54_16260 [oppA] group (BOQ54_16260 [oppA], BOQ54_16265 [oppB], BOQ54_16270 [oppC], BOQ54_16275 [oppF]).
  BOQ54_16260 [oppA] group indirectly activates BOQ54_10400 [nagZ].
  BOQ54_00060 [ampG] indirectly activates BOQ54_10400 [nagZ].
  BOQ54_10400 [nagZ] indirectly inhibits BOQ54_18320 [ampR].

[Genes]
  BOQ54_00060: AmpG family muropeptide MFS transporter [K08218]
  BOQ54_10400: beta-hexosaminidase [K01207; EC 3.2.1.52]
  BOQ54_18320: LysR family transcriptional regulator [K17850]
  BOQ54_18325: class C beta-lactamase [K01467; EC 3.5.2.6]
  BOQ54_16260: ABC transporter substrate-binding protein [K15580]
  BOQ54_16265: ABC transporter [K15581]
  BOQ54_16270: peptide ABC transporter permease [K15582]
  BOQ54_16275: microcin ABC transporter ATP-binding protein [K10823, K15583]
  BOQ54_03025: efflux transporter periplasmic adaptor subunit [K03585]
  BOQ54_01770: efflux transporter periplasmic adaptor subunit [K03585]
  BOQ54_03030: multidrug transporter AcrB [K18138]
  BOQ54_08745: channel protein TolC [K12340]
  BOQ54_09890: penicillin-binding protein [K05366; EC 2.4.99.28, 3.4.16.4]
  BOQ54_06505: penicillin-binding protein [K05366; EC 2.4.99.28, 3.4.16.4]
  BOQ54_01055: penicillin-binding protein [K05366; EC 2.4.99.28, 3.4.16.4]
  BOQ54_12695: penicillin-binding protein [K03587; EC 3.4.16.4]

The pathway described above: beta-Lactam resistance - Chelatococcus daeguensis
KEGG pathway cdq01501
Class: Human Diseases > Drug resistance: antimicrobial
